# Proteasome - Oryx dammah (scimitar-horned oryx)
KEGG pathway oda03050
Organism: Oryx dammah (scimitar-horned oryx) (Eukaryotes > Animals > Mammals > Artiodactyla)
The steps and any description are KEGG's general ones. This genome's genes are matched to them by orthology.
Class: Genetic Information Processing > Folding, sorting and degradation

Genes
* PSMA1 (120876427): proteasome subunit alpha type-1 [K02725; EC 3.4.25.1]
* 120853499: 20S proteasome subunit alpha 2 [K02726; EC 3.4.25.1]
* PSMA2 (120877751): 20S proteasome subunit alpha 2 [K02726; EC 3.4.25.1]
* PSMA3 (120852888): 20S proteasome subunit alpha 7 [K02727; EC 3.4.25.1]
* 120856867: 20S proteasome subunit alpha 3 [K02728; EC 3.4.25.1]
* PSMA4 (120875499): 20S proteasome subunit alpha 3 [K02728; EC 3.4.25.1]
* PSMA5 (120856738): 20S proteasome subunit alpha 5 [K02729; EC 3.4.25.1]
* PSMA6 (120875084): 20S proteasome subunit alpha 1 [K02730; EC 3.4.25.1]
* PSMA7 (120869397): proteasome subunit alpha type-7 [K02731; EC 3.4.25.1]
* PSMA8 (120881157): proteasome subunit alpha-type 8 isoform X1 [K02731; EC 3.4.25.1]
* PSMB1 (120862921): 20S proteasome subunit beta 6 [K02732; EC 3.4.25.1]
* PSMB10 (120872742): 20S proteasome subunit beta 10 [K02733; EC 3.4.25.1]
* PSMB2 (120856429): 20S proteasome subunit beta 4 [K02734; EC 3.4.25.1]
* PSMB3 (120867241): 20S proteasome subunit beta 3 [K02735; EC 3.4.25.1]
* PSMB4 (120855874): 20S proteasome subunit beta 7 [K02736; EC 3.4.25.1]
* PSMB5 (120853425): 20S proteasome subunit beta 5 [K02737; EC 3.4.25.1]
* PSMB6 (120866107): 20S proteasome subunit beta 1 [K02738; EC 3.4.25.1]
* PSMB7 (120851981): 20S proteasome subunit beta 2 [K02739; EC 3.4.25.1]
* PSMB8 (120869863): 20S proteasome subunit beta 8 [K02740; EC 3.4.25.1]
* PSMB9 (120869860): 20S proteasome subunit beta 9 [K02741; EC 3.4.25.1]
* PSMD2 (120872021): 26S proteasome regulatory subunit N1 [K03028]
* PSMD4 (120855886): 26S proteasome regulatory subunit N10 [K03029]
* PSMD14 (120854848): 26S proteasome regulatory subunit N11 [K03030]
* PSMD8 (120872488): 26S proteasome regulatory subunit N12 [K03031]
* PSMD1 (120854265): 26S proteasome regulatory subunit N2 [K03032]
* PSMD3 (120867207): 26S proteasome regulatory subunit N3 [K03033]
* PSMD12 (120866915): 26S proteasome regulatory subunit N5 [K03035]
* PSMD11 (120866347): 26S proteasome regulatory subunit N6 [K03036]
* PSMD6 (120868008): 26S proteasome regulatory subunit N7 [K03037]
* PSMD7 (120872682): 26S proteasome regulatory subunit N8 [K03038]
* PSMD13 (120874223): 26S proteasome regulatory subunit N9 [K03039]
* PSMC2 (120878156): 26S proteasome regulatory subunit T1 [K03061]
* PSMC1 (120853543): 26S proteasome regulatory subunit T2 [K03062]
* PSMC6 (120852561): 26S proteasome regulatory subunit T4 [K03064]
* PSMC3 (120876959): 26S proteasome regulatory subunit T5 [K03065]
* PSMC5 (120866943): 26S proteasome regulatory subunit T6 [K03066]
* IFNG (120857709): interferon gamma [K04687]
* ADRM1 (120868801): 26S proteasome regulatory subunit N13 [K06691]
* PSMD9 (120871081): 26S proteasome regulatory subunit N4 [K06693]
* 120853015: proteasome activator subunit 1 (PA28 alpha) [K06696]
* PSME1 (120853463): proteasome activator subunit 1 (PA28 alpha) [K06696]
* PSME2 (120853464): proteasome activator subunit 2 (PA28 beta) [K06697]
* 120855531: proteasome activator complex subunit 3-like [K06698]
* PSME3 (120867125): proteasome activator complex subunit 3 [K06698]
* PSME4 (120851810): proteasome activator subunit 4 [K06699]
* PSMF1 (120868789): proteasome inhibitor PI31 subunit [K06700]
* PSMB11 (120853428): 20S proteasome subunit beta 11 [K11598; EC 3.4.25.1]
* POMP (120882910): proteasome maturation protein [K11599]
